Mitotic G1 phase and G1/S transition

Organism: Danio rerio
Source: Reactome R-DRE-453279

Inferred computationally, by protein orthology, from the curated human pathway; names of forms and residue numbers follow that pathway's proteins.

Parent pathway: Cell Cycle, Mitotic
Sub-pathways:
- G1 Phase (followed by: G1/S Transition)
- G1/S Transition
- G0 and Early G1

Evidence (PubMed): 8497257, 7859739, 1828393, 17244524, 15838516, 9190208, 8078588, 9724731, 8246996, 23842645, 8741839, 8259215, 1828394, 10773440, 9508775, 8001816, 1828392, 9448290, 11719808

Participating genes (sub-pathways included) (113): A0A0N4SUD2, A8E7N8, B8JIP2, E7FDM3, E7FFJ8, F8W2F9, adrm1, akt2, akt3b, cables1, ccna1, ccna2, ccnd1, ccnd2a, ccnd3, ccndx, ccne1, ccne2, cdc25b, cdc45, cdc6, cdc7, cdk2, cdk4, cdk6, cdkn1ba, cdkn1ca, cdkn2, cdt1, cks1b, cul1a, dbf4, dyrk1aa, e2f3, e2f4, e2f5, gmnn, hdac1, jak2b, lin37, lin52, lin54, lin9, mcm10, mcm2, mcm3, mcm4, mcm5, mcm6, mcm7, mcm8, orc1, orc2, orc3, orc4, orc5, orc6, pola1, pola2, pole, pole2, pole3, pole4, ppp2caa, ppp2cb, ppp2r1ba, ppp2r1bb, ppp2r2ab, ppp2r3b, prim1, psma1, psma2a, psma2b, psma3, psma4, psma5, psma6a, psmb1, psmb13a, psmb2, psmb3, psmb5, psmb6, psmc1a, psmc2, psmc3, psmc4, psmc5, psmc6, psmd1, psmd11b, psmd12, psmd13, psmd14, psmd3, psmd6, psmd7, psmd8, ptk6b, rb1, rbbp4, rbl1, rpa1, rpa2, rpa3, rps27a, skp1, src, tfdp1a, tfdp2, uba52, ubc, wee1